Clostridium_sp__KNHs209_SEED_model (LuisSoares/MMinte): Pyruvate metabolism
Organism: Kineothrix alysoides
11 reactions and 18 genes.
The model file names no subsystems; reactions are grouped by the subsystem or pathway that their identifiers have in BiGG, VMH, KEGG or MetaCyc, so a group may be only a fragment of its pathway.

1. oxaloacetate carboxy lyase pyruvate forming, EC 1.1.1.38, 1.1.1.40, 4.1.1.112
   Oxaloacetate + H+ => CO2 + Pyruvate  (cytosol_0)
   Genes: (fig|1469948.3.peg.2172 or fig|1469948.3.peg.950) or (fig|1469948.3.peg.4315 or fig|1469948.3.peg.1019 or fig|1469948.3.peg.42)

2. Lactate ferricytochrome c 2 oxidoreductase, EC 1.1.2.4
   2 Cytochrome c3+ + D-Lactate <=> Pyruvate + 2 H+ + 2 Cytochrome c2+  (cytosol_0)
   Genes: fig|1469948.3.peg.4212

3. ATP:pyruvate,water phosphotransferase, EC 2.7.9.2
   H2O + ATP + Pyruvate => Phosphate + AMP + Phosphoenolpyruvate + 3 H+  (cytosol_0)
   Genes: fig|1469948.3.peg.3044

4. ATP pyruvate phosphate phosphotransferase, EC 2.7.9.1
   ATP + Phosphate + Pyruvate <=> PPi + AMP + Phosphoenolpyruvate + 2 H+  (cytosol_0)
   Genes: fig|1469948.3.peg.2122

5. Lactate NAD oxidoreductase, EC 1.1.1.28
   NAD + D-Lactate <=> NADH + Pyruvate + H+  (cytosol_0)
   Genes: fig|1469948.3.peg.4212 or fig|1469948.3.peg.4212

6. Acetyl-CoA:formate C-acetyltransferase, EC 2.3.1.54
   Acetyl-CoA + Formate <=> CoA + Pyruvate  (cytosol_0)
   Genes: (fig|1469948.3.peg.2759 or fig|1469948.3.peg.1544 or fig|1469948.3.peg.2757) or fig|1469948.3.peg.2761

7. diphosphate acetate phosphotransferase, EC 2.7.2.12
   PPi + Acetate <=> Phosphate + Acetylphosphate  (cytosol_0)
   Genes: fig|1469948.3.peg.26

8. (S)-Malate:NADP+ oxidoreductase(oxaloacetate-decarboxylating), EC 1.1.1.40
   NADP + L-Malate => NADPH + CO2 + Pyruvate  (cytosol_0)
   Genes: fig|1469948.3.peg.625

9. S lactate acetaldehyde lyase formate forming, EC 4.1.2.36
   L-Lactate <=> Formate + Acetaldehyde  (cytosol_0)
   Genes: fig|1469948.3.peg.971

10. S Lactoylglutathione hydrolase, EC 3.1.2.6
   H2O + (R)-S-Lactoylglutathione => GSH + H+ + D-Lactate  (cytosol_0)
   Genes: fig|1469948.3.peg.771 or fig|1469948.3.peg.1786

11. S Lactoylglutathione methylglyoxal lyase isomerizing, EC 4.4.1.5
   (R)-S-Lactoylglutathione <=> GSH + 2-Oxopropanal  (cytosol_0)
   Genes: fig|1469948.3.peg.768